L-methionine biosynthesis via salvage pathway in Penaeus vannamei

Class: Amino-acid biosynthesis. Proteins placed by automatic annotation (unreviewed entries).

Sub-pathway: L-methionine from S-methyl-5-thio-alpha-D-ribose 1-phosphate
Step 2 of 6: methylthioribulose 1-phosphate dehydratase (EC 4.2.1.109). Genes: C7M84_005819 (A0A423TGS3)
  5-(methylsulfanyl)-D-ribulose 1-phosphate = 5-methylsulfanyl-2,3-dioxopentyl phosphate + H2O [RHEA:15549]
Step 5 of 6: acireductone dioxygenase (Ni(2+)-requiring) (EC 1.13.11.53); acireductone dioxygenase (Fe(2+)-requiring) (EC 1.13.11.54). Genes: C7M84_006279 (A0A423TFP1)
  1,2-dihydroxy-5-(methylsulfanyl)pent-1-en-3-one + O2 = 3-(methylsulfanyl)propanoate + CO + formate + 2 H(+) [RHEA:14161]
  1,2-dihydroxy-5-(methylsulfanyl)pent-1-en-3-one + O2 = 4-methylsulfanyl-2-oxobutanoate + formate + 2 H(+) [RHEA:24504]
Step 5 of 6: acireductone dioxygenase (Fe(2+)-requiring) (EC 1.13.11.54); acireductone dioxygenase (Ni(2+)-requiring) (EC 1.13.11.53). Genes: C7M84_016765 (A0A423U9E1)
  1,2-dihydroxy-5-(methylsulfanyl)pent-1-en-3-one + O2 = 4-methylsulfanyl-2-oxobutanoate + formate + 2 H(+) [RHEA:24504]
  1,2-dihydroxy-5-(methylsulfanyl)pent-1-en-3-one + O2 = 3-(methylsulfanyl)propanoate + CO + formate + 2 H(+) [RHEA:14161]
